Acetyl-CoA biosynthesis in Paenibacillus cremeus

Class: Metabolic intermediate biosynthesis. Proteins placed by automatic annotation (unreviewed entries).

Sub-pathway: acetyl-CoA from acetate
Step 1 of 2: acetate kinase (EC 2.7.2.1). Genes: ackA (FPZ49_12495, A0A559KBS5)
  acetate + ATP = acetyl phosphate + ADP [RHEA:11352]
